# Phyllosticta citricarpa CPC 16586 v1.0 (Pcit16586)

Carbohydrate-active enzymes of this genome, by CAZy family (JGI protein ids).
Taxonomy ID: 55181
Lineage: cellular organisms; Eukaryota; Opisthokonta; Fungi; Dikarya; Ascomycota; saccharomyceta; Pezizomycotina; leotiomyceta; dothideomyceta; Dothideomycetes; Dothideomycetes incertae sedis; Botryosphaeriales; Phyllostictaceae; Phyllosticta
PMID: 39244012
Glycoside Hydrolases (GH) in 180 proteins; GlycosylTransferases (GT) in 84 proteins; Polysaccharide Lyases (PL) in 8 proteins; Carbohydrate Esterases (CE) in 17 proteins; Auxiliary Activitys (AA) in 58 proteins; Carbohydrate-Binding Modules (CBM) in 25 proteins

GH1
  613094
  609257
  145375
  567489
GH2
  555716
  513510
  318954
GH3
  604015
  135806
  508594
  575881
  505363
  637569
  636936
  179620
  500978
  338070
  222998
  540649
  145543
  570818
GH5
  604538
  111997
  562335
  12384
  588510
  537050
  266078
  345218
  499531
  535567
GH6
  630399
GH7
  285133
GH10
  587726
GH12
  173407
  513389
  547243
GH13
  508822
  605324
GH13+GH133
  602675
GH15
  505956
GH15+CBM20
  605287
GH16
  24552
  115408
  432374
  606883
  640537
  502241
  588515
  431650
  36372
  550661
  165745
  488571
  283999
  363162
  481525
  325984
  604088
  592883
GH17
  586620
  502938
  510733
  311390
  291575
  328959
GH18
  631297
  491657
  609349
  499968
  259129
GH18+CBM18
  319198
GH20
  594702
  353906
GH27
  409790
GH28
  583277
  72629
  501183
  426260
  57287
GH29
  575041
GH31
  633122
  589512
  533717
  17234
  57665
  506977
  228842
GH32
  501595
  502158
GH35
  498974
  500575
GH36
  224679
GH37
  634245
  411221
GH38
  540297
GH43
  609347
  121251
  119289
  609586
  577615
  595325
  197018
  78409
GH43+CBM35
  350577
GH43+CBM91
  507106
GH45
  499081
  570454
GH47
  532147
  587141
  517528
  586062
  573068
  579948
  321392
  422982
  557596
GH51
  540929
  576304
GH53
  161480
  229919
GH55
  589089
  625808
  554405
GH63
  510276
GH64
  607655
GH71
  499305
  361853
  584097
GH72
  524434
  577976
  142773
GH72+CBM43
  352549
GH76
  550099
  504816
  307959
  567010
  257465
GH78
  567961
  533924
  607036
GH79
  98104
  353871
  382120
  558001
GH81
  591452
GH89
  605657
GH92
  23409
  521435
  557828
  10496
  574573
  526686
GH93
  412575
  509289
GH105
  508319
  594026
  232426
GH115
  584754
GH125
  513223
  595222
GH128
  560343
  604441
GH131
  549763
  589955
GH132
  231806
GH140
  117385
GH142
  313102
GH152
  558231
GH154
  242084
GHnc
  242938
  641304
  605743
  509350
  570957
  584771
  573778
GT1
  594905
  496222
  503198
  607567
  584623
GT2
  613816
  538849
  624972
  630870
  554895
  340418
  551378
  507775
  605919
  411693
  497965
  512403
  408790
  40229
  11311
GT3
  53713
GT4
  144150
  559565
  504031
  90936
GT8
  30328
  178908
  590169
  566679
GT15
  501794
  570635
  624108
GT20
  522351
  579422
  587283
GT21
  525259
GT22
  572816
  503225
  604350
  51165
GT24
  527105
GT32
  503513
  276859
GT33
  135385
GT34
  103842
  496960
  551236
GT35
  42466
GT39
  275413
  582535
  260620
GT41
  41520
GT48
  609201
GT50
  540831
GT57
  95724
  579777
GT58
  157234
GT59
  612072
GT62
  607433
  232118
  78858
GT66
  563066
GT69
  574672
  543933
GT76
  508423
GT90
  497251
  500129
  107010
GTnc
  13061
  180287
  251104
  608511
  504198
  432268
  431895
  72828
  417750
  13899
  588628
  423038
  499211
  64744
  32933
  561817
PL1
  590708
  510786
  319021
PL3
  505617
  573703
  621052
PL4
  562834
  239995
CE1
  277028
  601805
CE5
  637983
  541553
  113903
  608986
CE8
  240945
  38822
  145434
CE9
  607513
  580910
CE12
  249687
  502313
CE16
  498307
  595537
  175765
AA1
  509774
  588889
  501555
  609588
  401337
  214521
  283991
  252156
  73951
  511341
  570476
  594355
  595733
AA2
  115060
  319363
  207633
  254771
AA3
  486196
  165157
  574171
  24368
  148921
  207228
  627690
  145052
  319490
  604298
  636771
  608525
  278082
  57369
AA4
  40900
AA5
  608961
  605866
AA6
  640219
AA7
  503398
  265030
AA8+AA3
  592540
  508898
AA9
  496936
  223953
  188325
  504734
  593930
  512354
  20938
AA9+CBM1
  554960
  502072
AA11
  151568
  297390
  510009
  53558
AA16
  556334
CBM18+CBM18
  256730
CBM18+CBM18+AA1
  574978
CBM18+CBM18+AA7
  74855
CBM18+CBM18+CBM18
  46488
CBM18+CBM18+CBM18+AA5
  645883
CBM18+CBM18+CBM18+CBM18+CBM18+CBM18+CBM18+CBM18+CBM18+CBM18+CBM18+CBM18+CBM18+CBM18+CBM18+CBM18
  622350
CBM18+CE4+CBM18+CBM18+CBM18
  621690
CBM18+GH16
  511740
CBM21
  636555
CBM48+GH13
  575818
CBM50
  433458
CBM50+CBM50+CBM50
  251230
CBM52
  408057
  645744
  581500
CBM63
  319694
  504035
CBMnc
  503805